Pathway: D-Amino acid metabolism - Desulfosporosinus meridiei
KEGG pathway dmi00470
Organism: Desulfosporosinus meridiei (Prokaryotes > Bacteria > Clostridia > Desulfosporosinus)
The steps and any description are KEGG's general ones. This genome's genes are matched to them by orthology.
Class: Metabolism > Metabolism of other amino acids

[Reactions]
* L-Arginine <=> D-Arginine (R00567, EC 5.1.1.10). Catalysed by amino-acid racemase: Desmer_2836.
* L-Alanine <=> D-Alanine (R00401, EC 5.1.1.1). Catalysed by alanine racemase: Desmer_0618, Desmer_1355, Desmer_4583.
* D-Alanine => D-Alanyl-D-alanine. ATP + 2 D-Alanine <=> ADP + Orthophosphate + D-Alanyl-D-alanine (R01150, EC 6.3.2.4). Catalysed by D-alanine-D-alanine ligase: Desmer_2462.
* D-Alanine => O-D-Alanyl-poly(ribitol phosphate). ATP + D-Alanine + Poly(ribitol phosphate) <=> AMP + Diphosphate + O-D-Alanyl-poly(ribitol phosphate) (R02718, EC 6.1.1.13). Catalysed by D-alanine--poly(phosphoribitol) ligase subunit 1: Desmer_4323; D-alanine--poly(phosphoribitol) ligase subunit 2: Desmer_4325.
* L-Glutamine <=> D-Glutamine (R00579, EC 5.1.1.10). Catalysed by amino-acid racemase: Desmer_2836.
* D-Glutamate => UDP-N-acetylmuramoyl-L-alanyl-D-glutamate. ATP + UDP-N-acetylmuramoyl-L-alanine + D-Glutamate <=> ADP + Orthophosphate + UDP-N-acetylmuramoyl-L-alanyl-D-glutamate (R02783, EC 6.3.2.9). Catalysed by UDP-N-acetylmuramoylalanine--D-glutamate ligase: Desmer_3850.
* L-Glutamate <=> D-Glutamate (R00260, EC 5.1.1.3). Catalysed by glutamate racemase: Desmer_4265.
* L-Serine <=> D-Serine (R00589, EC 5.1.1.10). Catalysed by amino-acid racemase: Desmer_2836.
* D-Serine <=> Pyruvate. D-Serine <=> Pyruvate + Ammonia (R00221, EC 4.3.1.18). Catalysed by D-serine dehydratase: Desmer_2239.
* L-Ornithine <=> D-Ornithine (R00672, EC 5.1.1.10). Catalysed by amino-acid racemase: Desmer_2836.
* L-Cysteine <=> D-Cysteine (R00903, EC 5.1.1.10). Catalysed by amino-acid racemase: Desmer_2836.
* D-Cysteine => Pyruvate. D-Cysteine + H2O <=> Hydrogen sulfide + Ammonia + Pyruvate (R01874, EC 4.4.1.15). Catalysed by D-cysteine desulfhydrase: Desmer_0610.
* LL-2,6-Diaminoheptanedioate <=> meso-2,6-Diaminoheptanedioate (R02735, EC 5.1.1.7). Catalysed by diaminopimelate epimerase: Desmer_3802.
* meso-2,6-Diaminoheptanedioate => L-Lysine. meso-2,6-Diaminoheptanedioate <=> L-Lysine + CO2 (R00451, EC 4.1.1.20). Catalysed by diaminopimelate decarboxylase: Desmer_3568.
* L-Lysine <=> D-Lysine (R00460, EC 5.1.1.10). Catalysed by amino-acid racemase: Desmer_2836.
